baicalein degradation (hydrogen peroxide detoxification)

Organism: Saccharum spontaneum
Source: WildsugarcaneCyc enzyme list, placed on PMN pathways by enzyme name (computationally predicted pathway/genome database)

Identifier: PWY-7214
Pathway class: Phenylpropanoid Derivative Degradation; Reactive Oxygen Species Degradation
Linked pathways: baicalin -> baicalein metabolism
Expected taxonomic range: Viridiplantae
Expected taxonomic range: Viridiplantae
References: PMID 12232215, 2152793, 20870416, 8593473, 10858442, 9575222, 10473572, 2643477

Summary (from the reference record of this pathway):
The degradation of baicalein, a main flavone found in the genus Scutellaria, is part of a novel and rapid detoxification process of hydrogen peroxide generated in oxidative bursts. Oxidative bursts are caused by mechanical damage or pathogen attacks and constitute a first response in plant defense [PMID 12232215]. Reactive oxygen species (ROS) are known to inhibit spore germination of fungal pathogens and are generally recognized for lowering pathogen viability. However, if not maintained at a non-lethal level hydrogen peroxide may cause irreparable oxidative damage to its host. Except for the hypersensitive response, which causes the death of host cells and creates a barrier against pathogens [PMID 2152793], plants need to keep a low level of ROS through the enzymatic action of peroxidases and catalases [PMID 20870416]. The first step in the pathway is the deglucuronidation of baicalin to baicalein catalyzed by the baicalin β-D-glucuronidase (baicalinase) (see baicalein metabolism), [PMID 8593473], [PMID 10858442]. This reaction produces baicalein which is an potent antifungal and antiviral agent. In addition baicalein is, besides luteolin, also the only substrate for anionic cell-wall associated peroxidases which catalyze its oxidation to 6,7-dehydrobaicalein. Three baicalein specific peroxidases have been cloned and characterized to date [PMID 9575222] [PMID 10473572]. Peroxidase 1 is special in a sense that, upon stress, it not only acts as an enzyme but also as an structural protein that covalently cross-links with lignincellulose and in doing so reinforces the stability of the cell wall. In the presence of hydrogen peroxide peroxidase 1 becomes insoluble, hence, acts like defense-related structural proteins (extensins and proline-rich proteins) [PMID 2643477]. This reaction is catalyzed by peroxidase itself and efficiently consummates hydrogen peroxide. The other two baicalein specific peroxidases (peroxidase 2 and 3) remain soluble upon stress, hence act not as structural proteins but also efficiently detoxify hydrogen peroxide. The pathway is activated in a short time after exposure to stress. It was proposed that the constitutive presence of the peroxidases and the substrates, i.e. baicalein allow for such a rapid response as the peroxidases are not up-regulated under stress [PMID 10473572].

Steps:
1. baicalin + H2O => baicalein + D-glucopyranuronate (EC 3.2.1.167; RXN-11760)
   no enzyme is linked to this step in the database
2. baicalein + hydrogen peroxide => 6,7-dehydrobaicalein + 2 H2O (EC 1.11.1.7; RXN-14240)
   enzyme: baicalein peroxidase, encoded by SSPON.01G0040920-2C, SSPON.01G0001210-2B, SSPON.03G0036960-1B, SSPON.01G0001210-3C, SSPON.03G0015760-1P, SSPON.07G0012340-2D, SSPON.01G0001210-1A

Genes (7): SSPON.01G0040920-2C, SSPON.01G0001210-2B, SSPON.03G0036960-1B, SSPON.01G0001210-3C, SSPON.03G0015760-1P, SSPON.07G0012340-2D, SSPON.01G0001210-1A
